Purine metabolism in Cycloclasticus pugetii PS 1
Subsystem of EMBL GEMs Cycloclasticus pugetii PS 1, a genome-scale metabolic model of Cycloclasticus pugetii PS 1. It holds 3 reactions and 1 gene.
The model file names no subsystems; reactions are grouped by the subsystem or pathway that their identifiers have in BiGG, VMH, KEGG or MetaCyc, so a group may be only a fragment of its pathway.

1. Allantoin transport in via proton symport
   Allantoin [extracellular space] + H+ [extracellular space] <-> Allantoin [cytosol] + H+ [cytosol]

2. Deoxyadenosine kinase, EC 2.7.1.76
   ATP + Deoxyadenosine -> ADP + DAMP + H+  (cytosol)

3. Deoxyguanosine kinase, EC 2.7.1.113, 2.7.1.145, 2.7.1.74
   ATP + Deoxyguanosine -> ADP + DGMP + H+  (cytosol)
   Genes: WP_015005240.1